Quinolate metabolism in Gopherus agassizii

Class: Secondary metabolite metabolism. Proteins placed by automatic annotation (unreviewed entries).

Member: aminocarboxymuconate-semialdehyde decarboxylase (EC 4.1.1.45). Genes: ENSGAGG00000021188.1 (A0A452IMW2)
  (2Z,4Z)-2-amino-3-carboxymuconate 6-semialdehyde + H(+) = 2-aminomuconate 6-semialdehyde + CO2 [RHEA:16557]
